A KEGG organism pathway
Organism: Herbaspirillum sp. meg3 (Prokaryotes > Bacteria > Betaproteobacteria > Herbaspirillum)
Genes are placed on KEGG's reference pathway by orthology. The organism may not use every step.

Reactions:
* D-Glucose 1-phosphate => dTDP-glucose. dTTP + D-Glucose 1-phosphate <=> Diphosphate + dTDP-glucose (R02328, EC 2.7.7.24). Catalysed by glucose-1-phosphate thymidylyltransferase: rfbA (hmeg3_01975), rfbA (hmeg3_21355).
* dTDP-glucose => dTDP-4-oxo-6-deoxy-D-glucose. dTDP-glucose <=> dTDP-4-oxo-6-deoxy-D-glucose + H2O (R06513, EC 4.2.1.46). Catalysed by dTDP-glucose 4,6-dehydratase: rfbB (hmeg3_01980).

Name of this pathway: Acarbose and validamycin biosynthesis - Herbaspirillum sp. meg3
KEGG pathway hee00525
Class: Metabolism > Biosynthesis of other secondary metabolites
